Reactions with no subsystem in Methanosaeta harundinacea (strain 6Ac)
Subsystem of Path2Models BMID000000142829, a genome-scale metabolic model of Methanosaeta harundinacea (strain 6Ac). It holds 17 reactions and 33 genes.

reaction | equation | compartment | EC | gene rule | PMID
2-Acetolactate pyruvate-lyase (carboxylating) | pyruvate + 2-Hydroxyethyl-ThPP <-> H(+) + 2-acetyllactate + Thiamine diphosphate | intracellular | 2.2.1.6 | MHAR_RS05235 or ilvN | -
hydrogen:ferredoxin oxidoreductase | 2 H(+) + reduced ferredoxin <-> oxidized ferredoxin + H2 | intracellular | 1.12.7.2, 1.12.99.- | MHAR_RS02035 | -
R09094 | H(+) + formate <-> CO(2) + H2 | intracellular | - | MHAR_RS01655 or fdhF or fdhF or fdhF or fdhF or fdhF | -
pyruvate:NAD+ 2-oxidoreductase (CoA-acetylating) | CoA + pyruvate + NAD(+) <-> NADH(2-) + CO(2) + acetyl-CoA(4-) | intracellular | 1.2.1.-, 1.2.1.51, 1.2.4.1, 1.8.1.4, 2.3.1.12 | MHAR_RS10795 or MHAR_RS11280 or porA or MHAR_RS11290 or MHAR_RS11295 | -
Tetrahydrosarcinapterin + Acetyl-CoA <=> 5-Methyl-H4SPT + CoA + CO | 5,6,7,8-tetrahydrosarcinapterin + acetyl-CoA(4-) <-> 5-methyltetrahydrosarcinapterin(4-) + CoA + carbon monoxide(1+) | intracellular | 2.3.1.- | cdhC or acsC or cdhD or cdhA or cdhB or MHAR_RS08320 or cooS or cdhB or cdhA | -
2-Oxoglutarate dehydrogenase complex | CoA + 2-oxoglutarate + NAD(+) <-> NADH(2-) + CO(2) + succinyl-CoA(5-) | intracellular | 1.2.1.52, 1.2.4.2, 1.8.1.4, 2.3.1.61 | MHAR_RS07045 or MHAR_RS07050 or MHAR_RS10795 | -
2-oxoglutarate:[dihydrolipoyllysine-residue succinyltransferase]-lipoyllysine 2-oxidoreductase (decarboxylating, acceptor-succinylating) | 2 H(+) + 2-oxoglutarate + Enzyme N6-(lipoyl)lysine <-> CO(2) + [Dihydrolipoyllysine-residue succinyltransferase] S-succinyldihydrolipoyllysine | intracellular | 1.2.4.2 | MHAR_RS07045 or MHAR_RS07050 or MHAR_RS10795 | -
(1R,2S)-1-hydroxybutane-1,2,4-tricarboxylate:NAD+ oxidoreductase (decarboxylating) | H(+) + oxalo-glutarate <-> CO(2) + 2-oxoadipate(2-) | intracellular | 1.1.1.87 | MHAR_RS12175 | -
RXN-13158.c | NAD(+) + (2R,3S)-3-isopropylmalate(2-) <-> NADH(2-) + CO(2) + 4-methyl-2-oxopentanoate | intracellular | 1.1.1.85 | MHAR_RS01940 | -
(1R,2S)-1-hydroxybutane-1,2,4-tricarboxylate:NAD+ oxidoreductase (decarboxylating) | H(+) + NADH(2-) + oxalo-glutarate <-> NAD(+) + (1R,2S)-homoisocitrate | intracellular | 1.1.1.155, 1.1.1.87 | MHAR_RS12175 | -
(R)-2-hydroxybutane-1,2,4-tricarboxylate hydro-lyase [(1R,2S)-1-hydroxybutane-1,2,4-tricarboxylate-forming] | (1R,2S)-homoisocitrate <-> (2R)-homocitrate | intracellular | 4.2.1.114 | MHAR_RS01935 or MHAR_RS07810 | -
Coenzyme B:coenzyme M:methanophenazine oxidoreductase | coenzyme M + Coenzyme B <-> CoM-S-S-CoB(4-) | intracellular | 1.8.98.1 | MHAR_RS03125 or MHAR_RS03130 or hdrA2 | -
methanol:hydrogen-peroxide oxidoreductase | 2 H2O + formaldehyde <-> methanol + hydrogen peroxide | intracellular | 1.11.1.21, 1.11.1.6, 1.11.1.7 | katG | -
citrate hydroxymutase | isocitrate(3-) <-> citrate | intracellular | 4.2.1.3 | MHAR_RS03835 | -
citrate oxaloacetate-lyase (forming acetate from the pro-S carboxymethyl group of citrate) | citrate <-> acetate + oxaloacetate | intracellular | 4.1.3.6 | MHAR_RS07815 or MHAR_RS09385 or MHAR_RS09395 | -
3-isopropylmalate dehydratase | (2S)-2-isopropylmalate(2-) <-> (2R,3S)-3-isopropylmalate(2-) | intracellular | 4.2.1.33 | MHAR_RS11440 or MHAR_RS12185 | -
BIOMASS_REACTION | glycine + L-tyrosine zwitterion + L-aspartate(1-) + L-lysinium(1+) + L-threonine zwitterion + L-isoleucine zwitterion + L-leucine zwitterion + L-valine zwitterion + L-argininium(1+) + L-asparagine zwitterion + glutamate(1-) + L-glutamine zwitterion + L-proline + L-histidine zwitterion + L-alanine zwitterion + L-serine + L-cysteine zwitterion + L-methionine zwitterion + L-phenylalanine + L-tryptophan zwitterion + AMP + GMP(3-) + CMP + UMP(2-) + dAMP + dGMP(2-) + dCMP(2-) + dTMP + glycogen + ATP -> ADP + phosphate + biomass | biomass | - | - | -